Basal transcription factors - Penaeus vannamei (Pacific white shrimp)
KEGG pathway pvm03022
Organism: Penaeus vannamei (Pacific white shrimp) (Eukaryotes > Animals > other Arthropods > Crustaceans)
The steps and any description are KEGG's general ones. This genome's genes are matched to them by orthology.
Class: Genetic Information Processing > Transcription

[Genes]
  TfIIA-L (113812419): transcription initiation factor IIA subunit 1 [K03122]
  TfIIA-S (113819413): transcription initiation factor IIA subunit 2 [K03123]
  TfIIB (113800384): transcription initiation factor IIB isoform X1 [K03124]
  113801791: TATA box-binding protein-like 2 isoform X1 [K03120]
  113810323: uncharacterized protein [K03120]
  Tbp (113828014): uncharacterized protein Tbp [K03120]
  Taf1 (113813300): transcription initiation factor TFIID subunit 1 isoform X1 [K03125; EC 2.3.1.48, 2.7.11.1]
  Taf2 (113823459): LOW QUALITY PROTEIN: transcription initiation factor TFIID subunit 2 [K03128]
  Taf7 (113807513): transcription initiation factor TFIID subunit 7 isoform X1 [K03132]
  Taf8 (113808767): transcription initiation factor TFIID subunit 8 [K14649]
  Taf3 (113830379): transcription initiation factor TFIID subunit 3 [K14650]
  113814166: transcription initiation factor TFIID subunit 10 [K03134]
  113809983: TAF5-like RNA polymerase II p300/CBP-associated factor-associated factor 65 kDa subunit 5L [K03130]
  113810739: transcription initiation factor TFIID subunit 5 [K03130]
  113803035: transcription initiation factor TFIID subunit 4 [K03129]
  Taf12 (113809656): transcription initiation factor TFIID subunit 12 [K03126]
  Taf6 (113828544): transcription initiation factor TFIID subunit 6 isoform X1 [K03131]
  Taf9 (113812629): transcription initiation factor TFIID subunit 9 [K14535]
  Taf11 (113818381): transcription initiation factor TFIID subunit 11 [K03135]
  Taf13 (113830597): transcription initiation factor TFIID subunit 13 isoform X1 [K03127]
  TfIIEalpha (113821576): general transcription factor IIE subunit 1 [K03136]
  TfIIEbeta (113814913): transcription initiation factor IIE subunit beta [K03137]
  TfIIFalpha (113827953): general transcription factor IIF subunit 1 isoform X1 [K03138]
  TfIIFbeta (113814392): general transcription factor IIF subunit 2 [K03139; EC 5.6.2.-]
  Ssl1 (113809950): general transcription factor IIH subunit 2 [K03142]
  Tfb4 (113817051): general transcription factor IIH subunit 3 [K03143]
  mrn (113809198): general transcription factor IIH subunit 4 isoform X1 [K03144]
  113828092: general transcription factor IIH subunit 4 isoform X1 [K03144]
  113827401: general transcription and DNA repair factor IIH helicase/translocase subunit XPB [K10843; EC 5.6.2.4]
  113827402: general transcription and DNA repair factor IIH helicase/translocase subunit XPB-like [K10843; EC 5.6.2.4]
  Xpd (113828622): general transcription and DNA repair factor IIH helicase subunit XPD [K10844; EC 5.6.2.3]
  Cdk7 (113801965): cyclin-dependent kinase 7 [K02202; EC 2.7.11.22, 2.7.11.23]
  113802955: CDK-activating kinase assembly factor MAT1 isoform X2 [K10842]
  CycH (113808264): cyclin-H isoform X1 [K06634]
